Pathway: Ether lipid metabolism - Kosakonia sp. MUSA4
KEGG pathway kou00565
Organism: Kosakonia sp. MUSA4 (Prokaryotes > Bacteria > Enterobacteria > Kosakonia)
The steps and any description are KEGG's general ones. This genome's genes are matched to them by orthology.
Class: Metabolism > Lipid metabolism

Reactions:
* O-1-Alk-1-enyl-2-acyl-sn-glycero-3-phosphoethanolamine => 1-(1-Alkenyl)-sn-glycero-3-phosphoethanolamine. O-1-Alk-1-enyl-2-acyl-sn-glycero-3-phosphoethanolamine + H2O <=> 1-(1-Alkenyl)-sn-glycero-3-phosphoethanolamine + Carboxylate (R07379, EC 3.1.1.4). Catalysed by phospholipase A1/A2: C0557_27355.
* 1-Radyl-2-acyl-sn-glycero-3-phosphocholine => 1-Organyl-2-lyso-sn-glycero-3-phosphocholine. 1-Radyl-2-acyl-sn-glycero-3-phosphocholine + H2O <=> 1-Organyl-2-lyso-sn-glycero-3-phosphocholine + Carboxylate (R07387, EC 3.1.1.4). Catalysed by phospholipase A1/A2: C0557_27355.
